Phospholipid biosynthesis in Kribbella flavida DSM 17836

Genome GCF_000024345.1 (Actinomycetota); 5 of 8 orthologous groups present.

- PlsC, 1-acyl-sn-glycerol-3-phosphate acyltransferase (COG0204; EC 2.3.1.51): KFLA_RS04685 (WP_012918613.1, 250 aa), KFLA_RS11465 (WP_012919950.1, 271 aa), KFLA_RS14005 (WP_012920450.1, 256 aa), KFLA_RS15060 (WP_012920661.1, 310 aa), KFLA_RS24045 (WP_049797428.1, 266 aa), KFLA_RS31720 (WP_012923936.1, 404 aa), KFLA_RS35635 (WP_012920854.1, 242 aa)
- CdsA, CDP-diglyceride synthetase (COG0575; EC 2.7.7.41): KFLA_RS23490 (WP_012922312.1, 277 aa)
- Cls, Phosphatidylserine/phosphatidylglycerophosphate/cardiolipin synthase (COG1502; EC 2.7.8.8): KFLA_RS28115 (WP_041289521.1, 503 aa)
- PgsA, Phosphatidylglycerophosphate synthase (COG0558; EC 2.7.8.5): KFLA_RS13660 (WP_012920381.1, 253 aa), KFLA_RS14830 (WP_041290121.1, 199 aa), KFLA_RS15695 (WP_012920787.1, 199 aa), KFLA_RS33175 (WP_012924221.1, 205 aa)
- PgpB, Membrane-associated phospholipid phosphatase (COG0671; EC 3.1.3.27): KFLA_RS00995 (WP_012917886.1, 529 aa)
Not found in this genome: PlsB (COG2937), Psd (COG0688), PgpA (COG1267)
